23S rRNA modification in Nibricoccus aquaticus HZ-65

Genome GCF_002310495.1 (Verrucomicrobiota); 8 of 12 orthologous groups present.

- RlmF, 23S rRNA A1618 N6-methylase RlmF (COG3129; EC 2.1.1.181): CMV30_RS02590 (WP_245844492.1, 298 aa)
- RlmJ, 23S rRNA A2030 N6-methylase RlmJ (COG2961; EC 2.1.1.266): CMV30_RS01870 (WP_096054445.1, 296 aa)
- RlmK, 23S rRNA G2069 N7-methylase RlmK or C1962 C5-methylase RlmI (COG1092; EC 2.1.1.264): CMV30_RS08150 (WP_096055557.1, 301 aa), CMV30_RS12260 (WP_245844160.1, 430 aa), CMV30_RS14495 (WP_096056703.1, 386 aa)
- RlmM, 23S rRNA C2498 (ribose-2'-O)-methylase RlmM (COG2933; EC 2.1.1.186): CMV30_RS03905 (WP_096057603.1, 349 aa)
- RlmN, 23S rRNA A2503 and tRNA A37 adenine C2-methylase RlmN (COG0820; EC 2.1.1.192): CMV30_RS07150 (WP_245844429.1, 371 aa), CMV30_RS13805 (WP_245844204.1, 380 aa), CMV30_RS14910 (WP_096056771.1, 371 aa)
- RlhA, 23S rRNA C2501 and tRNA U34 5'-hydroxylation protein RlhA/YrrN/YrrO (COG0826): CMV30_RS09935 (WP_096055880.1, 875 aa)
- RluA, 23S rRNA- or tRNA-specific pseudouridine synthase RluA (COG0564; EC 5.4.99.28;EC 5.4.99.29): CMV30_RS00335 (WP_096054182.1, 273 aa), CMV30_RS09245 (WP_245844447.1, 262 aa), CMV30_RS16700 (WP_096057082.1, 342 aa), CMV30_RS18865 (WP_096057472.1, 271 aa)
- YhaM, 23S rRNA maturation 3'-5' exoribonuclease YhaM (COG3481): CMV30_RS00990 (WP_096054291.1, 328 aa)
Not found in this genome: RlmE (COG0293), RlmH (COG1576), RlmL (COG0116), MrnC (COG1939)
